DUMP biosynthesis in Pandoraea morbifera

Class: Pyrimidine metabolism. Proteins placed by automatic annotation (unreviewed entries).

Sub-pathway: dUMP from dCTP (dUTP route)
Step 1 of 2: dCTP deaminase (EC 3.5.4.13). Genes: dcd (PMO31116_04242, A0A5E4Y4E9)
  dCTP + H2O + H(+) = dUTP + NH4(+) [RHEA:22680]
Step 2 of 2: dUTP diphosphatase (EC 3.6.1.23). Genes: dut (PMO31116_03193, A0A5E4WI85)
  dUTP + H2O = dUMP + diphosphate + H(+) [RHEA:10248]
